PpGpp biosynthesis in Bifidobacterium breve DSM 20213 = JCM 1192

Class: Purine metabolism. Proteins placed by automatic annotation (unreviewed entries).

Sub-pathway: ppGpp from GTP
Step 1 of 2: GTP diphosphokinase (EC 2.7.6.5). Genes: BIFBRE_04991 (D4BS99)
  GTP + ATP = guanosine 3'-diphosphate 5'-triphosphate + AMP [RHEA:22088]
